MapMan bin: Protein homeostasis > autophagy > phagophore expansion
Species: Phyllostachys edulis
Database: MapMan bin assignment (PLAZA 5.0)
Identifier: 19.3.3
Parent bin: Protein homeostasis > autophagy
Child terms with annotated genes: Protein homeostasis > autophagy > phagophore expansion > ATG8-binding cargo receptor activities (14); Protein homeostasis > autophagy > phagophore expansion > ATG8/12-activating E1 protein (ATG7) (1); Protein homeostasis > autophagy > phagophore expansion > ATG12-ATG5-ATG16 conjugation system (7); Protein homeostasis > autophagy > phagophore expansion > ATG8-phosphatidylethanolamine conjugation system (13); Protein homeostasis > autophagy > phagophore expansion > membrane shuttling (19)

Protein homeostasis > autophagy > phagophore expansion > ATG8-binding cargo receptor activities (14):
PH02Gene00357, PH02Gene03287, PH02Gene04037, PH02Gene04743, PH02Gene07220, PH02Gene16280, PH02Gene17202, PH02Gene18563, PH02Gene20600, PH02Gene28867, PH02Gene31074, PH02Gene32895, PH02Gene35319, PH02Gene48040

Protein homeostasis > autophagy > phagophore expansion > ATG8/12-activating E1 protein (ATG7) (1):
PH02Gene40863

Protein homeostasis > autophagy > phagophore expansion > ATG12-ATG5-ATG16 conjugation system (7):
PH02Gene02619, PH02Gene05640, PH02Gene06672, PH02Gene14076, PH02Gene24437, PH02Gene30895, PH02Gene31140

Protein homeostasis > autophagy > phagophore expansion > ATG8-phosphatidylethanolamine conjugation system (13):
PH02Gene22519, PH02Gene02916, PH02Gene34359, PH02Gene12751, PH02Gene00288, PH02Gene25011, PH02Gene00027, PH02Gene12244, PH02Gene36473, PH02Gene01840, PH02Gene23686, PH02Gene27113, PH02Gene48672

Protein homeostasis > autophagy > phagophore expansion > membrane shuttling (19):
PH02Gene00038, PH02Gene03922, PH02Gene10670, PH02Gene12094, PH02Gene12945, PH02Gene14127, PH02Gene14238, PH02Gene15551, PH02Gene17328, PH02Gene17643, PH02Gene21230, PH02Gene21774, PH02Gene25682, PH02Gene25960, PH02Gene27630, PH02Gene28158, PH02Gene40305, PH02Gene40945, PH02Gene46341
